Organism: Calotropis gigantea
Source: CgiganteaCyc enzyme list, placed on PMN pathways by enzyme name (computationally predicted pathway/genome database)

Steps:
1. S-methyl-5-thio-α-D-ribose 1-phosphate => 5-(methylsulfanyl)-ribulose 1-phosphate (EC 5.3.1.23)
   enzyme: 5-methylthioribose-1-phosphate isomerase, encoded by CAL_G018615
2. 5-(methylsulfanyl)-ribulose 1-phosphate => 5-(methylsulfanyl)-2,3-dioxopentyl 1-phosphate + H2O (EC 4.2.1.109)
   enzyme: methylthioribulose-1-phosphate dehydratase, encoded by CAL_G001760
3. 5-(methylsulfanyl)-2,3-dioxopentyl 1-phosphate => H+ + 2-hydroxy-5-(methylsulfanyl)-3-oxopent-1-enyl 1-phosphate (EC 5.3.2.5)
   no enzyme is linked to this step in the database
4. 2-hydroxy-5-(methylsulfanyl)-3-oxopent-1-enyl 1-phosphate + H2O => 1,2-dihydroxy-5-(methylsulfanyl)pent-1-en-3-one + phosphate (EC 3.1.3.87)
   no enzyme is linked to this step in the database
5. 1,2-dihydroxy-5-(methylsulfanyl)pent-1-en-3-one + dioxygen => H+ + 4-(methylsulfanyl)-2-oxobutanoate + formate (EC 1.13.11.54)
   enzyme: 1,2-dihydroxy-5-(methylthio)pent-1-en-3-one:oxygen oxidoreductase (formate-forming), encoded by CAL_G011657, CAL_G011656
6. 2-oxoglutaramate + L-methionine <=> L-glutamine + 4-(methylsulfanyl)-2-oxobutanoate (EC 2.6.1)
   enzyme: 2-oxo-4-methylthiobutanoate-glutamine aminotransferase, encoded by CAL_G009491
7. 2-oxoglutaramate + H2O => 2-oxoglutarate + ammonium (EC 3.5.1.3, 3.5.1.111)
   no enzyme is linked to this step in the database

Genes (5): CAL_G018615, CAL_G001760, CAL_G011657, CAL_G011656, CAL_G009491

The pathway described above is: S-methyl-5-thio-α-D-ribose 1-phosphate degradation I

Identifier: PWY-4361
Pathway class: S-methyl-5-thio-α-D-ribose 1-phosphate Degradation
Part of: L-methionine salvage cycle II (plants)
Linked pathways: S-methyl-5-thio-α-D-ribose 1-phosphate -> S-methyl-5'-thioadenosine degradation II; L-methionine -> S-adenosyl-L-methionine biosynthesis

Summary (from the reference record of this pathway):
General Background Polyamines, organic molecules with multiple amino groups, are critical for proper regulation of the cell cycle, and are synthesized in large amounts in rapidly growing cells. During polyamine synthesis L-methionine is consumed through the utilization of S-adenosyl-L-methionine (SAM), in a reaction that releases S-methyl-5'-thioadenosine (MTA) (see the pathway spermidine biosynthesis I for an example). MTA is a strong inhibitor of polyamine biosynthesis and transmethylation reactions, and its concentration is tightly regulated. This control is achieved through the methionine salvage I (bacteria and plants) pathway, where MTA is recycled through a series of reactions that convert its 5-methylthio-D-ribose moiety to L-methionine. About This Pathway The methionine salvage pathway is found in a wide variety of organisms, including bacteria, protozoa, plants and mammals. It has been partially characterized for a number of organisms, including rat [PMID 7852397, 7068632, 7007366], plants, yeast [PMID 3906034], bacteria and protozal parasites [PMID 8585735, 11443076]. The best characterized pathway is from the Gram-negative bacterium Klebsiella pneumoniae [PMID 8694776, 11371200, 9880484, 7852397, 8227039]. However, the initial steps of the methionine salvage pathway, between S-methyl-5'-thioadenosine (MTA) and 5-methylthioribulose-1-phosphate (MTRP), are different between microorganisms (such as the bacteria Klebsiella pneumoniae [PMID 8694776] and Bacillus subtilis [PMID 12022921]), protozoa (such as Giardia intestinalis and Plasmodium falciparum [PMID 2854458]) and mammalian cells. This pathway shows the methionine salvage pathway utilized by most bacteria. In all cases, MTRP is subsequently recycled to L-methionine by the same route. This metabolic differences in the first step of the pathway are being exploited for developing new drugs targeted against pathogenic microorganisms that utilize the MTA nucleosidase-MTR kinase pathway [PMID 2854458, 2153115, 1929327]. MTRP is coverted to 5-(methylthio)-2,3-dioxopentyl phosphate by the extraction of a water molecule, and the later is converted to 1,2-dihydroxy-5-(methylthio)pent-1-en-3-one by the enzyme 2,3-diketo-5-methylthiopentyl-1-phosphate enolase, which at least in some strains, such as Bacillus subtilis, is a member of the RubisCO protein family [PMID 17352497]. 1,2-dihydroxy-5-(methylthio)pent-1-en-3-one can be oxidized to 2-oxo-4-methylthiobutanoate (KMTB) non-enzymatically in the presence of air [PMID 7852397]. However, in the cell this reaction is catalyzed by the enzyme acireductone dioxygenase [Ni(II)-requiring] [PMID 11371200, 9880484]. It is yet unknown whether the non-enzymatic reaction occurs in vivo [PMID 7852397]. 1,2-dihydroxy-5-(methylthio)pent-1-en-3-one can also be oxidized to formate and 3-S-methylmercaptopropionate, which is a shunt of the methionine salvage pathway (see methylthiopropionate biosynthesis) [PMID 11371200, 9880484, 7852397]. Interestingly, the two reactions are catalyzed by enzymes that share a common polypeptide sequence and differ only in the metal ion present. The Fe-ARD enzyme catalyzes the conversion to 2-oxo-4-methylthiobutanoate, while the Ni-ARD enzyme produces 3-S-methylmercaptopropionate [PMID 12022880]. The purpose of this off-pathway reaction is yet unknown; it may, however, provide a mechanism for regulating L-methionine levels in vivo [PMID 11371200]. This Pathway in Plants: In plants, this methionine recycling pathway is known as the MTA or Yang Cycle. While studying the production of ethylene in apple fruit tissue, Baur and Yang noted that, although methionine was in quantities sufficient for the production of ethylene only for a few hours, ethylene was being produced for months. Since no volatile sulfur was detected, it was postulated that it was recycled to replenish the methionine pool. It was later shown that the methylthio group of MTA was recycled to methionine via 5'-methylthioribose (MTR) and 5'-methylthioribose-1-phosphate (MTR-1-P). It was initially thought that this methylthio group was transferred to a four carbon acceptor molecule such as homoserine to regenerate methionine. Later studies however showed that in plants, like in yeast cells, rat liver and bacterial extracts, the ribose moiety of MTA was also incorporated into the 2-aminobutyrate moiety of methionine. In animals, MTA is also recycled to methionine but not through the production of MTR. Instead, MTA is phosphorolytically cleaved by MTA phosphorylase (EC 2.4.2.28) to yield MTR-1-P. Although the participation of α-keto-γ-methylthiobutyric acid (KMB) as an intermediate in the Yang Cycle has been demonstrated in avocado extracts, little is known of the exact nature of the intermediates involved in the rest of the cycle. Key Notes on the plant Enzymes: Few enzymes have been characterized in plants for this pathway, and even fewer have been characterized with nucleic and/or protein sequences. The section of the pathway from SAM to MTR is fairly well characterized with enzymes purified from several species: methionine-adenosyltransferases (SAM), ACC synthases, MTA nucleosidases and MTR kinases. The latter part of the pathway, leading to the formation of KMB, has proven elusive. The conversion of KMB to methionine appears to occur rapidly as KMB does not seem to accumulate in plants. Recently, an enzyme from rice catalyzing the Fe2+-acireductone dioxygenase step (EC 1.13.11.54) has been isolated. This enzyme appears to have a preference for Fe2+ rather than Ni2+ suggesting the enzyme might be involved mostly in the methionine salvage I (bacteria and plants) rather than the shunt pathway producing the cytotoxic compound 3-S-methylthiopropionate (methylthiopropionate biosynthesis) [PMID 16297065]. Review: [PMID 19946895]
